Organism: Sphingomonas aracearum. Proteins placed by automatic annotation (unreviewed entries).

Member: cytochrome-c oxidase (EC 7.1.1.9). Genes: ctaD (DVW87_13045, A0A369VRM3), ctaD (DVW87_04230, A0A369VYI6)
  4 Fe(II)-[cytochrome c] + O2 + 8 H(+)(in) = 4 Fe(III)-[cytochrome c] + 2 H2O + 4 H(+)(out) [RHEA:11436]

Pathway: oxidative phosphorylation (energy metabolism) in Sphingomonas aracearum.
